Pathway: Pyruvate metabolism - Molossus molossus (Pallas's mastiff bat)
KEGG pathway mmf00620
Organism: Molossus molossus (Pallas's mastiff bat) (Eukaryotes > Animals > Mammals > Chiroptera)
Derived from the reference map by orthology, which does not show that the pathway is active here.
Class: Metabolism > Carbohydrate metabolism

[Pyruvate oxidation, pyruvate => acetyl-CoA (module M00307, complete in this genome)]
1) Pyruvate + Thiamin diphosphate => 2-(alpha-Hydroxyethyl)thiamine diphosphate. Pyruvate + Thiamin diphosphate <=> 2-(alpha-Hydroxyethyl)thiamine diphosphate + CO2 (R00014, EC 1.2.4.1). Catalysed by pyruvate dehydrogenase E1 component subunit alpha: PDHA1 (118635756), PDHA2 (118643529); pyruvate dehydrogenase E1 component subunit beta: PDHB (118633091).
2) 2-(alpha-Hydroxyethyl)thiamine diphosphate + Enzyme N6-(lipoyl)lysine <=> [Dihydrolipoyllysine-residue acetyltransferase] S-acetyldihydrolipoyllysine + Thiamin diphosphate (R03270, EC 1.2.4.1). Catalysed by pyruvate dehydrogenase E1 component subunit alpha: PDHA1, PDHA2; pyruvate dehydrogenase E1 component subunit beta: PDHB.
3) [Dihydrolipoyllysine-residue acetyltransferase] S-acetyldihydrolipoyllysine <=> Acetyl-CoA + Enzyme N6-(dihydrolipoyl)lysine. Acetyl-CoA + Enzyme N6-(dihydrolipoyl)lysine <=> CoA + [Dihydrolipoyllysine-residue acetyltransferase] S-acetyldihydrolipoyllysine (R02569, EC 2.3.1.12). Catalysed by pyruvate dehydrogenase E2 component (dihydrolipoyllysine-residue acetyltransferase): DLAT (118627573).
Alternative to steps 1-3: Pyruvate => Acetyl-CoA. Pyruvate + CoA + NAD+ <=> Acetyl-CoA + CO2 + NADH + H+ (R00209, EC 1.2.1.104). Catalysed by pyruvate dehydrogenase E1 component subunit alpha: PDHA1, PDHA2; pyruvate dehydrogenase E1 component subunit beta: PDHB; dihydrolipoyl dehydrogenase: DLD (118620026); pyruvate dehydrogenase E2 component (dihydrolipoyllysine-residue acetyltransferase): DLAT.
4) Enzyme N6-(dihydrolipoyl)lysine <=> Enzyme N6-(lipoyl)lysine. Enzyme N6-(dihydrolipoyl)lysine + NAD+ <=> Enzyme N6-(lipoyl)lysine + NADH + H+ (R07618, EC 1.8.1.4). Catalysed by dihydrolipoyl dehydrogenase: DLD.

[Further reactions]
(S)-Malate <=> Pyruvate + CO2. (S)-Malate + NADP+ <=> Pyruvate + CO2 + NADPH + H+ (R00216, EC 1.1.1.40). Catalysed by malate dehydrogenase (oxaloacetate-decarboxylating)(NADP+): ME1 (118621166), ME3 (118628798).
Oxaloacetate <=> (S)-Malate. (S)-Malate + NAD+ <=> Oxaloacetate + NADH + H+ (R00342, EC 1.1.1.37). Catalysed by malate dehydrogenase: MDH1 (118630993); malate dehydrogenase: MDH2 (118642527).
Phosphoenolpyruvate => Pyruvate. ATP + Pyruvate <=> ADP + Phosphoenolpyruvate (R00200, EC 2.7.1.40). Catalysed by pyruvate kinase: PKM (118634545), 118635934; pyruvate kinase isozymes R/L: PKLR (118637241).
Acetyl phosphate => Acetate. Acetyl phosphate + H2O <=> Acetate + Orthophosphate (R00317, EC 3.6.1.7). Catalysed by acylphosphatase: ACYP2 (118630833), ACYP1 (118630941).
Acetyl-CoA => Acetate. Acetyl-CoA + H2O <=> CoA + Acetate (R00227, EC 3.1.2.1). Catalysed by acetyl-CoA hydrolase: ACOT12 (118642443).
Acetate <=> Acetyl adenylate. ATP + Acetate <=> Diphosphate + Acetyl adenylate (R00316, EC 6.2.1.1). Catalysed by acetyl-CoA synthetase: ACSS2 (118618152), ACSS1 (118618957).
Acetyl adenylate <=> Acetyl-CoA. Acetyl adenylate + CoA <=> AMP + Acetyl-CoA (R00236, EC 6.2.1.1). Catalysed by acetyl-CoA synthetase: ACSS2, ACSS1.
Acetyl-CoA => Acetoacetyl-CoA. 2 Acetyl-CoA <=> CoA + Acetoacetyl-CoA (R00238, EC 2.3.1.9). Catalysed by acetyl-CoA C-acetyltransferase: ACAT1 (118627519), ACAT2 (118621187).
(S)-Malate <=> Pyruvate. (S)-Malate + NAD+ <=> Pyruvate + CO2 + NADH + H+ (R00214, EC 1.1.1.38). Catalysed by malate dehydrogenase (oxaloacetate-decarboxylating): ME2 (118618954).
Pyruvate => Oxaloacetate. ATP + Pyruvate + HCO3- <=> ADP + Orthophosphate + Oxaloacetate (R00344, EC 6.4.1.1). Catalysed by pyruvate carboxylase: PC (118627663).
Acetyl-CoA => Malonyl-CoA. ATP + Acetyl-CoA + HCO3- <=> ADP + Orthophosphate + Malonyl-CoA (R00742, EC 6.4.1.2). Catalysed by acetyl-CoA carboxylase / biotin carboxylase 2: ACACB (118639830); acetyl-CoA carboxylase / biotin carboxylase 1: ACACA (118633804).
(R)-Lactate => Pyruvate. (R)-Lactate + 2 Ferricytochrome c <=> Pyruvate + 2 Ferrocytochrome c + 2 H+ (R00197, EC 1.1.2.4). Catalysed by D-lactate dehydrogenase (cytochrome): LDHD (118639493).
Phosphoenolpyruvate => Pyruvate. Nucleoside triphosphate + Pyruvate <=> NDP + Phosphoenolpyruvate (R02320, EC 2.7.1.40). Catalysed by pyruvate kinase: PKM, 118635934; pyruvate kinase isozymes R/L: PKLR.
Oxaloacetate <=> Phosphoenolpyruvate. GTP + Oxaloacetate <=> GDP + Phosphoenolpyruvate + CO2 (R00431, EC 4.1.1.32). Catalysed by phosphoenolpyruvate carboxykinase (GTP): PCK1 (118618925), PCK2 (118615675).
Oxaloacetate <=> Phosphoenolpyruvate. ITP + Oxaloacetate <=> IDP + Phosphoenolpyruvate + CO2 (R00726, EC 4.1.1.32). Catalysed by phosphoenolpyruvate carboxykinase (GTP): PCK1, PCK2.
(S)-Malate <=> Fumarate. (S)-Malate <=> Fumarate + H2O (R01082, EC 4.2.1.2). Catalysed by fumarate hydratase, class II: FH (118640530).
(S)-Lactate <=> Pyruvate. (S)-Lactate + NAD+ <=> Pyruvate + NADH + H+ (R00703, EC 1.1.1.27). Catalysed by L-lactate dehydrogenase: 118617516, 118617622, 118633405, 118626558, 118627853, LDHA (118628060), 118628222, 118621274, 118615303, LDHB (118623570), 118630861, 118625357.
Ethanol <=> Acetaldehyde. Ethanol + NADP+ <=> Acetaldehyde + NADPH + H+ (R00746, EC 1.1.1.2). Catalysed by alcohol dehydrogenase (NADP+): AKR1A1 (118626342).
Acetaldehyde <=> Acetate. Acetaldehyde + NAD+ + H2O <=> Acetate + NADH + H+ (R00710, EC 1.2.1.3). Catalysed by aldehyde dehydrogenase (NAD+): ALDH2 (118640421), ALDH3A2 (118641261), ALDH1B1 (118630203), ALDH16A1 (118638578); aldehyde dehydrogenase family 9 member A1: ALDH9A1 (118637299); aldehyde dehydrogenase family 7 member A1: ALDH7A1 (118641824).
Ethanol <=> Acetaldehyde. Ethanol + NAD+ <=> Acetaldehyde + NADH + H+ (R00754, EC 1.1.1.1). Catalysed by S-(hydroxymethyl)glutathione dehydrogenase / alcohol dehydrogenase: 118636554; alcohol dehydrogenase 1/7: 118626106, 118638633; alcohol dehydrogenase 6: ADH6 (118628872); alcohol dehydrogenase 4: 118629548, 118630665.
(R)-S-Lactoylglutathione => (R)-Lactate. (R)-S-Lactoylglutathione + H2O <=> Glutathione + (R)-Lactate (R01736, EC 3.1.2.6). Catalysed by hydroxyacylglutathione hydrolase: HAGH (118641401).
(R)-Lactaldehyde <=> Methylglyoxal. (R)-Lactaldehyde + NAD+ <=> Methylglyoxal + NADH + H+ (R02527, EC 1.1.1.79). Catalysed by glyoxylate/hydroxypyruvate reductase: GRHPR (118629573).
(R)-S-Lactoylglutathione <=> Methylglyoxal. (R)-S-Lactoylglutathione <=> Glutathione + Methylglyoxal (R02530, EC 4.4.1.5). Catalysed by lactoylglutathione lyase: GLO1 (118621737).

[Other genes on the map]
PDHX (118628338): pyruvate dehydrogenase protein X component, mitochondrial isoform X1 [K13997]

[Compounds on the reference map, across all species]
Pyruvate; Acetyl-CoA; Acetate; Oxaloacetate; Succinate; Formate; Thiamin diphosphate; Phosphoenolpyruvate; Malonyl-CoA; Acetaldehyde; Fumarate; (S)-Malate; (S)-Lactate; Acetyl phosphate; (R)-Lactate; Acetoacetyl-CoA; (S)-Lactaldehyde; Ethanol; Methylglyoxal; (R)-Lactaldehyde; (R)-2-Hydroxybutane-1,2,4-tricarboxylate; (R)-2-Ethylmalate; alpha-Isopropylmalate; Acetylenedicarboxylate; (R)-S-Lactoylglutathione; 2-Hydroxyethylenedicarboxylate; 2-(alpha-Hydroxyethyl)thiamine diphosphate; Acetyl adenylate; 2-Propylmalate; Enzyme N6-(lipoyl)lysine; Enzyme N6-(dihydrolipoyl)lysine; [Dihydrolipoyllysine-residue acetyltransferase] S-acetyldihydrolipoyllysine

[Modules complete in this genome]
Pyruvate oxidation, pyruvate => acetyl-CoA (M00307)

[Related pathways]
Glycolysis / Gluconeogenesis; Citrate cycle (TCA cycle); Fatty acid biosynthesis; Alanine, aspartate and glutamate metabolism; Glycine, serine and threonine metabolism; Valine, leucine and isoleucine biosynthesis; Glyoxylate and dicarboxylate metabolism; Propanoate metabolism; Butanoate metabolism; Nicotinate and nicotinamide metabolism
